Target: Ralyl
Organism: Mus musculus (translated from human by orthology)
Evidence: text mining, prediction, high-throughput screens or automatic expansion of pathway diagrams; not curated as such by hand
Identifier: Q8BTF8
Protein name: RNA-binding Raly-like protein

Text-mined or predicted regulation:
Transcription factors without a cited paper, each regulates transcription of Ralyl: Cebpa, Ctcf, E2f4, Esr1, Foxa1, Gata2, Hnf4a, Mitf, Prdm14, Runx1, Sox2, Stat1, Tal1 [PAZAR, DoRothEA confidence D]; Eomes, Foxp2, Nme2, Sox11 [ReMap, DoRothEA confidence D]